Organism: Tistlia consotensis USBA 355. Proteins placed by automatic annotation (unreviewed entries).

Sub-pathway: formate from formaldehyde (glutathione route)
Step 1 of 3: S-(hydroxymethyl)glutathione synthase (EC 4.4.1.22). Genes: gfa (SAMN05428998_1395, A0A1Y6CNP0)
  S-(hydroxymethyl)glutathione = glutathione + formaldehyde [RHEA:22488]

Pathway: formaldehyde degradation (one-carbon metabolism) in Tistlia consotensis USBA 355.
